EMBL GEMs Lactobacillus nasuensis JCM 17158: Pyrimidine metabolism
Organism: Lactobacillus nasuensis JCM 17158
4 reactions and 3 genes.
The model file names no subsystems; reactions are grouped by the subsystem or pathway that their identifiers have in BiGG, VMH, KEGG or MetaCyc, so a group may be only a fragment of its pathway.

1. DCMP deaminase, EC 3.5.4.12
   DCMP + H+ + H2O <-> DUMP + Ammonium  (cytosol)
   Genes: WP_056950569.1

2. Pyrimidine-nucleoside phosphorylase (cytosine), EC 2.4.2.2
   Cytosine + Alpha-D-Ribose 1-phosphate -> Cytidine + Phosphate  (cytosol)
   Genes: WP_056951588.1

3. ITP:cytidine 5'-phosphotransferase, EC 2.7.1.48
   Cytidine + ITP -> CMP + H+ + IDP  (cytosol)
   Genes: WP_056950396.1

4. Uridine kinase (ITP:Uridine), EC 2.7.1.48
   ITP + Uridine -> H+ + IDP + UMP  (cytosol)
   Genes: WP_056950396.1

Genes: WP_056950569.1, WP_056950396.1, WP_056951588.1